Peroxisome - Bordetella bronchiseptica S798
KEGG pathway bbx04146
Organism: Bordetella bronchiseptica S798 (Prokaryotes > Bacteria > Betaproteobacteria > Bordetella)
Genes are placed on KEGG's reference pathway by orthology. The organism may not use every step.
Class: Cellular Processes > Transport and catabolism

Peroxisomes are essential organelles that play a key role in redox signalling and lipid homeostasis. They contribute to many crucial metabolic processes such as fatty acid oxidation, biosynthesis of ether lipids and free radical detoxification. The biogenesis of peroxisomes starts with the early peroxins PEX3, PEX16 and PEX19 and proceeds via several steps. The import of membrane proteins into peroxisomes needs PEX19 for recognition, targeting and insertion via docking at PEX3. Matrix proteins in the cytosol are recognized by peroxisomal targeting signals (PTS) and transported to the docking complex at the peroxisomal membrane. Peroxisomes' deficiencies lead to severe and often fatal inherited peroxisomal disorders (PD). PDs are usually classified in two groups. The first group is disorders of peroxisome biogenesis which include Zellweger syndrome, and the second group is single peroxisomal enzyme deficiencies.

[Genes]
- icd (BBS798_3704): isocitrate dehydrogenase [K00031; EC 1.1.1.42]
- BBS798_0436: hypothetical protein [K00477; EC 1.14.11.18]
- BBS798_4447: serine-glyoxylate aminotransferase [K00830; EC 2.6.1.44, 2.6.1.45, 2.6.1.51]
- BBS798_3193: malonyl-CoA decarboxylase [K01578; EC 4.1.1.9]
- hmgcL (BBS798_0238): hydroxymethylglutaryl-CoA lyase [K01640; EC 4.1.3.4]
- BBS798_0506: putative hydroxymethylglutaryl-CoA lyase [K01640; EC 4.1.3.4]
- BBS798_0606: hydroxymethylglutaryl-CoA lyase [K01640; EC 4.1.3.4]
- hmgL (BBS798_0692): 3-hydroxy-3-methylglutaryl-CoA lyase [K01640; EC 4.1.3.4]
- hmgL (BBS798_2955): hydroxymethylglutaryl-CoA lyase [K01640; EC 4.1.3.4]
- BBS798_0567: CaiB/BaiF family protein [K01796; EC 5.1.99.4]
- BBS798_1237: racemase [K01796; EC 5.1.99.4]
- BBS798_2975: fatty-acyl-CoA racemase [K01796; EC 5.1.99.4]
- BBS798_4523: hypothetical protein [K01796; EC 5.1.99.4]
- BBS798_4545: racemase [K01796; EC 5.1.99.4]
- BBS798_0228: AMP-binding protein [K01897; EC 6.2.1.3]
- BBS798_0338: acetyl-CoA synthetase [K01897; EC 6.2.1.3]
- BBS798_0635: acetyl-CoA synthetase [K01897; EC 6.2.1.3]
- BBS798_1132: acid CoA ligase [K01897; EC 6.2.1.3]
- fadD (BBS798_1690): long-chain-fatty-acid-CoA ligase [K01897; EC 6.2.1.3]
- BBS798_2129: long-chain fatty-acid-CoA ligase [K01897; EC 6.2.1.3]
- fadD2 (BBS798_3953): long-chain-fatty-acid-CoA ligase [K01897; EC 6.2.1.3]
- nudC (BBS798_4078): NADH pyrophosphatase [K03426; EC 3.6.1.22]
- katA (BBS798_4773): catalase [K03781; EC 1.11.1.6]
- sodA (BBS798_0825): superoxide dismutase [K04564; EC 1.15.1.1]
- sodB (BBS798_1913): superoxide dismutase [K04564; EC 1.15.1.1]
- BBS798_3189: superoxide dismutase [K04565; EC 1.15.1.1]
